Organism: Rattus norvegicus (translated from human by orthology)

Regulation collected from pathway and interaction resources:
- Phosphorylation at Tyr820 by Src [PhosphoSite]
- Phosphorylation at Tyr852 by Src [SIGNOR; PMID 16371504]
- Phosphorylation at Tyr860 by Src [SIGNOR; PMID 16371504]
- Phosphorylation at Ser869 by Prkd1 [PhosphoSite]
- Phosphorylation at Ser871 by Prkd1 [PhosphoSite]
- Phosphorylation at Ser872 by Prkd1 [PhosphoSite]
- Phosphorylation at Tyr884 by Src [SIGNOR; PMID 16371504]
- Phosphorylation at Tyr886 by Src [SIGNOR; PMID 16371504]

Target: Cdh2
Identifier: Q9Z1Y3
Protein name: Cadherin-2